Organism: Rattus norvegicus (translated from human by orthology)
Evidence: text mining, prediction, high-throughput screens or automatic expansion of pathway diagrams; not curated as such by hand

Text-mined or predicted regulation:
- Zfp42 induces transcription of [this gene product] [ExTRI; PMID 22989381]
- Zfp42 induces transcription of [this gene product] [ExTRI; PMID 22989381]
- Transcription factors without a cited paper, each regulates transcription of [this gene product]: A6IHU9 [PAZAR, DoRothEA confidence D]

Target: Dppa5al1
Identifier: F1LWL9